Cellular respiration > oxidative phosphorylation > cytochrome c oxidase complex > accessory assembly components > component COX11
Zea mays, MapMan bin assignment (MapMan store resource 537)

Identifier: 2.4.5.3.1
Parent bin: Cellular respiration > oxidative phosphorylation > cytochrome c oxidase complex > accessory assembly components

Genes assigned to this bin (1):
- LOC100384526 (cytochrome c oxidase assembly protein ctaG)
